# Secondary metabolism > betaines

Organism: Olea europaea
Source: MapMan bin assignment (PLAZA 5.0)

Secondary metabolism > betaines > glycinebetaine biosynthesis (2):
- Oeu005688.1
- Oeu035450.1

Identifier: 9.3
Parent bin: Secondary metabolism
Child terms with annotated genes: Secondary metabolism > betaines > glycinebetaine biosynthesis (2)
